Protein modification > protein folding > peptidyl-prolyl isomerase (Parvulin)
Durio zibethinus, MapMan bin assignment (PLAZA 5.0)

Identifier: 18.13.4
Parent bin: Protein modification > protein folding

Genes assigned to this bin (6):
Duzib170G0239 Duzib205G1800 Duzib264G0600 Duzib068G0698 Duzib147G0350 Duzib187G1507
